# Porphyrin metabolism - Staphylococcus lutrae
KEGG pathway slz00860
Organism: Staphylococcus lutrae (Prokaryotes > Bacteria > Bacilli > Staphylococcus)
Genes are placed on KEGG's reference pathway by orthology. The organism may not use every step.
Class: Metabolism > Metabolism of cofactors and vitamins

## Heme biosynthesis, bacteria, glutamyl-tRNA => coproporphyrin III => heme (module M00926, complete in this genome)
1. L-Glutamyl-tRNA(Glu) => (S)-4-Amino-5-oxopentanoate. L-Glutamyl-tRNA(Glu) + NADPH + H+ <=> (S)-4-Amino-5-oxopentanoate + tRNA(Glu) + NADP+ (R04109, EC 1.2.1.70). Catalysed by glutamyl-tRNA reductase: B5P37_00655.
2. (S)-4-Amino-5-oxopentanoate => 5-Aminolevulinate. 5-Aminolevulinate <=> (S)-4-Amino-5-oxopentanoate (R02272, EC 5.4.3.8). Catalysed by glutamate-1-semialdehyde 2,1-aminomutase: B5P37_01740, B5P37_00630.
3. 5-Aminolevulinate => Porphobilinogen. 2 5-Aminolevulinate <=> Porphobilinogen + 2 H2O (R00036, EC 4.2.1.24). Catalysed by porphobilinogen synthase: B5P37_00635.
4. Porphobilinogen => Hydroxymethylbilane. 4 Porphobilinogen + H2O <=> Hydroxymethylbilane + 4 Ammonia (R00084, EC 2.5.1.61). Catalysed by hydroxymethylbilane synthase: B5P37_00645.
5. Hydroxymethylbilane => Uroporphyrinogen III. Hydroxymethylbilane <=> Uroporphyrinogen III + H2O (R03165, EC 4.2.1.75). Catalysed by uroporphyrinogen-III synthase: B5P37_00640.
6. Uroporphyrinogen III => Coproporphyrinogen III. Uroporphyrinogen III <=> Coproporphyrinogen III + 4 CO2 (R03197, EC 4.1.1.37). Catalysed by uroporphyrinogen decarboxylase: B5P37_01390.
7. Coproporphyrinogen III => Coproporphyrin III. Coproporphyrinogen III + 3 Oxygen <=> Coproporphyrin III + 3 Hydrogen peroxide (R04178, EC 1.3.3.15). Catalysed by protoporphyrinogen/coproporphyrinogen III oxidase: B5P37_01380.
8. Coproporphyrin III => Fe-coproporphyrin III. Fe-coproporphyrin III + 2 H+ <=> Coproporphyrin III + Fe2+ (R11329, EC 4.99.1.9). Catalysed by protoporphyrin/coproporphyrin ferrochelatase: B5P37_01385.
9. Fe-coproporphyrin III => Heme. Fe-coproporphyrin III + 2 Hydrogen peroxide <=> Heme + 2 CO2 + 4 H2O (R11522, EC 1.3.98.5). Catalysed by hydrogen peroxide-dependent heme synthase: B5P37_07385.

## Siroheme biosynthesis, glutamyl-tRNA => siroheme (module M00846, complete in this genome)
1. L-Glutamyl-tRNA(Glu) => (S)-4-Amino-5-oxopentanoate. Reaction R04109 (B5P37_00655), as in step 1 of module M00926.
2. (S)-4-Amino-5-oxopentanoate => 5-Aminolevulinate. Reaction R02272 (B5P37_01740, B5P37_00630), as in step 2 of module M00926.
3. 5-Aminolevulinate => Porphobilinogen. Reaction R00036 (B5P37_00635), as in step 3 of module M00926.
4. Porphobilinogen => Hydroxymethylbilane. Reaction R00084 (B5P37_00645), as in step 4 of module M00926.
5. Hydroxymethylbilane => Uroporphyrinogen III. Reaction R03165 (B5P37_00640), as in step 5 of module M00926.
6. Uroporphyrinogen III => Precorrin 2. 2 S-Adenosyl-L-methionine + Uroporphyrinogen III <=> 2 S-Adenosyl-L-homocysteine + Precorrin 2 (R03194, EC 2.1.1.107). Catalysed by uroporphyrin-III C-methyltransferase: B5P37_04085.
7. Precorrin 2 => Sirohydrochlorin. Precorrin 2 + NAD+ <=> Sirohydrochlorin + NADH + H+ (R03947, EC 1.3.1.76). Catalysed by precorrin-2 dehydrogenase: B5P37_04100.
8. Sirohydrochlorin => Siroheme. Siroheme + 2 H+ <=> Fe2+ + Sirohydrochlorin (R02864, EC 4.99.1.4). Catalysed by sirohydrochlorin ferrochelatase: B5P37_04105.

## Heme biosynthesis, plants and bacteria, glutamate => heme (module M00121, partly present)
1. L-Glutamate => L-Glutamyl-tRNA(Glu). Reaction R05578. No gene is listed for this step.
2. L-Glutamyl-tRNA(Glu) => (S)-4-Amino-5-oxopentanoate. Reaction R04109 (B5P37_00655), as in step 1 of module M00926.
3. (S)-4-Amino-5-oxopentanoate => 5-Aminolevulinate. Reaction R02272 (B5P37_01740, B5P37_00630), as in step 2 of module M00926.
4. 5-Aminolevulinate => Porphobilinogen. Reaction R00036 (B5P37_00635), as in step 3 of module M00926.
5. Porphobilinogen => Hydroxymethylbilane. Reaction R00084 (B5P37_00645), as in step 4 of module M00926.
6. Hydroxymethylbilane => Uroporphyrinogen III. Reaction R03165 (B5P37_00640), as in step 5 of module M00926.
7. Uroporphyrinogen III => Coproporphyrinogen III. Reaction R03197 (B5P37_01390), as in step 6 of module M00926.
8. Coproporphyrinogen III => Protoporphyrinogen IX. Reaction R03220 or R06895. No gene is listed for this step.
9. Protoporphyrinogen IX => Protoporphyrin. Protoporphyrinogen IX + 3 Oxygen <=> Protoporphyrin + 3 Hydrogen peroxide (R03222, EC 1.3.3.4). Catalysed by protoporphyrinogen/coproporphyrinogen III oxidase: B5P37_01380.
10. Protoporphyrin => Heme. Protoporphyrin + Fe2+ <=> Heme + 2 H+ (R00310, EC 4.98.1.1). Catalysed by protoporphyrin/coproporphyrin ferrochelatase: B5P37_01385.

## Further reactions
Uroporphyrinogen I => Coproporphyrinogen I. Uroporphyrinogen I <=> Coproporphyrinogen I + 4 CO2 (R04972, EC 4.1.1.37). Catalysed by uroporphyrinogen decarboxylase: B5P37_01390.
Heme => Heme O. Heme + H2O + trans,trans-Farnesyl diphosphate <=> Heme O + Diphosphate (R07411, EC 2.5.1.141). Catalysed by heme o synthase: B5P37_09645.
Heme O => Heme A. Heme O + H2O + 2 Acceptor <=> Heme A + 2 Reduced acceptor (R07412, EC 1.17.99.9). Catalysed by heme a synthase: B5P37_09640.
Heme => 5-Oxo-delta-bilirubin + Fe2+. Heme + 5 Reduced acceptor + 4 Oxygen <=> 5-Oxo-delta-bilirubin + Fe2+ + Formaldehyde + 5 Acceptor + 4 H2O (R10468, EC 1.14.99.48). Catalysed by heme oxygenase (staphylobilin-producing): B5P37_04670.

## Modules complete in this genome
Siroheme biosynthesis, glutamyl-tRNA => siroheme (M00846)
Heme biosynthesis, bacteria, glutamyl-tRNA => coproporphyrin III => heme (M00926)
